Base excision repair - Erysipelothrix amsterdamensis
KEGG pathway eams03410
Organism: Erysipelothrix amsterdamensis (Prokaryotes > Bacteria > other Bacillota > Erysipelothrix)
Genes are placed on KEGG's reference pathway by orthology. The organism may not use every step.
Only part of this genome's gene assignments is listed here.
Class: Genetic Information Processing > Replication and repair

Base excision repair (BER) is the predominant DNA damage repair pathway for the processing of small base lesions, derived from oxidation and alkylation damages. BER is normally defined as DNA repair initiated by lesion-specific DNA glycosylases and completed by either of the two sub-pathways: short-patch BER where only one nucleotide is replaced and long-patch BER where 2-13 nucleotides are replaced. Each sub-pathway of BER relies on the formation of protein complexes that assemble at the site of the DNA lesion and facilitate repair in a coordinated fashion. This process of complex formation appears to provide an increase in specificity and efficiency to the BER pathway, thereby facilitating the maintenance of genome integrity by preventing the accumulation of highly toxic repair intermediates.

## Genes
* ung (ERYAMS_01661): uracil-DNA glycosylase [K03648; EC 3.2.2.27]
